Lipoprotein biosynthesis (diacylglyceryl transfer) in Gracilibacillus oryzae

Class: Protein modification. Proteins placed by automatic annotation (unreviewed entries).

Member: phosphatidylglycerol--prolipoprotein diacylglyceryl transferase (EC 2.5.1.145). Genes: lgt (F9U64_12700, A0A7C8GSN3)
  L-cysteinyl-[prolipoprotein] + a 1,2-diacyl-sn-glycero-3-phospho-(1'-sn-glycerol) = an S-1,2-diacyl-sn-glyceryl-L-cysteinyl-[prolipoprotein] + sn-glycerol 1-phosphate + H(+) [RHEA:56712]
